Organism: Aurantimonas aggregata. Proteins placed by automatic annotation (unreviewed entries).

Sub-pathway: (S)-tetrahydrodipicolinate from L-aspartate
Step 1 of 4: aspartate kinase (EC 2.7.2.4). Genes: GTW51_18445 (A0A6L9MLW4)
  L-aspartate + ATP = 4-phospho-L-aspartate + ADP [RHEA:23776]
Step 2 of 4: aspartate-semialdehyde dehydrogenase (EC 1.2.1.11). Genes: asd (GTW51_19525, A0A6L9MMZ9)
  L-aspartate 4-semialdehyde + phosphate + NADP(+) = 4-phospho-L-aspartate + NADPH + H(+) [RHEA:24284]
Step 3 of 4: 4-hydroxy-tetrahydrodipicolinate synthase (EC 4.3.3.7). Genes: dapA (GTW51_07950, A0A6L9MG12)
  L-aspartate 4-semialdehyde + pyruvate = (2S,4S)-4-hydroxy-2,3,4,5-tetrahydrodipicolinate + H2O + H(+) [RHEA:34171]
Step 4 of 4: 4-hydroxy-tetrahydrodipicolinate reductase (EC 1.17.1.8). Genes: dapB (GTW51_16605, A0A6L9MKG4)
  (S)-2,3,4,5-tetrahydrodipicolinate + NADP(+) + H2O = (2S,4S)-4-hydroxy-2,3,4,5-tetrahydrodipicolinate + NADPH + H(+) [RHEA:35331]
  (S)-2,3,4,5-tetrahydrodipicolinate + NAD(+) + H2O = (2S,4S)-4-hydroxy-2,3,4,5-tetrahydrodipicolinate + NADH + H(+) [RHEA:35323]

Sub-pathway: LL-2,6-diaminopimelate from (S)-tetrahydrodipicolinate (succinylase route)
Step 1 of 3: 2,3,4,5-tetrahydropyridine-2,6-dicarboxylate N-succinyltransferase (EC 2.3.1.117). Genes: dapD (GTW51_05830, A0A6L9MEF0)
  (S)-2,3,4,5-tetrahydrodipicolinate + succinyl-CoA + H2O = (S)-2-succinylamino-6-oxoheptanedioate + CoA [RHEA:17325]
Step 3 of 3: succinyl-diaminopimelate desuccinylase (EC 3.5.1.18). Genes: dapE (GTW51_05815, A0A6L9MET7)
  N-succinyl-(2S,6S)-2,6-diaminopimelate + H2O = (2S,6S)-2,6-diaminopimelate + succinate [RHEA:22608]

Sub-pathway: DL-2,6-diaminopimelate from LL-2,6-diaminopimelate
Step 1 of 1: diaminopimelate epimerase (EC 5.1.1.7). Genes: dapF (GTW51_12420, A0A6L9MI46)
  (2S,6S)-2,6-diaminopimelate = meso-2,6-diaminopimelate [RHEA:15393]

Sub-pathway: L-lysine from DL-2,6-diaminopimelate
Step 1 of 1: diaminopimelate decarboxylase (EC 4.1.1.20). Genes: lysA (GTW51_18715, A0A6L9MLZ1)
  meso-2,6-diaminopimelate + H(+) = L-lysine + CO2 [RHEA:15101]

Pathway: L-lysine biosynthesis via DAP pathway (amino-acid biosynthesis) in Aurantimonas aggregata.
